Galactose metabolism in Robbsia andropogonis

Class: Carbohydrate metabolism. Proteins placed by automatic annotation (unreviewed entries).

Member: UDP-glucose 4-epimerase (EC 5.1.3.2). Genes: WM40_09255 (A0A0F5K320)
  UDP-alpha-D-glucose = UDP-alpha-D-galactose [RHEA:22168]
